Gluconeogenesis in Enterococcus caccae ATCC BAA-1240

Class: Carbohydrate biosynthesis. Proteins placed by automatic annotation (unreviewed entries).

Member: fructose-bisphosphatase (EC 3.1.3.11). Genes: fbp (UC7_02225, R3W8K8)
  beta-D-fructose 1,6-bisphosphate + H2O = beta-D-fructose 6-phosphate + phosphate [RHEA:11064]
Member: glucose-6-phosphate isomerase (EC 5.3.1.9). Genes: pgi (UC7_02522, R3TTL1)
  alpha-D-glucose 6-phosphate = beta-D-fructose 6-phosphate [RHEA:11816]
Member: triose-phosphate isomerase (EC 5.3.1.1). Genes: tpiA (UC7_01295, R3TYT1)
  D-glyceraldehyde 3-phosphate = dihydroxyacetone phosphate [RHEA:18585]
Member: L-serine ammonia-lyase (EC 4.3.1.17). Genes: UC7_00189 (R3UBE4), UC7_03180 (R3W597)
  L-serine = pyruvate + NH4(+) [RHEA:19169]
